# Solute transport > primary active transport > P-type ATPase superfamily > P3 family

Organism: Vaccinium macrocarpon
Source: MapMan bin assignment (PLAZA 5.0)

Solute transport > primary active transport > P-type ATPase superfamily > P3 family > P3A-type proton-translocating ATPase (AHA) (8):
vmacro18213, vmacro18709, vmacro16864, vmacro06004, vmacro06099, vmacro13144, vmacro17067, vmacro19424

Identifier: 24.1.2.3
Parent bin: Solute transport > primary active transport > P-type ATPase superfamily
Child terms with annotated genes: Solute transport > primary active transport > P-type ATPase superfamily > P3 family > P3A-type proton-translocating ATPase (AHA) (8)
